ERK1/ERK2 pathway

Organism: Saccharomyces cerevisiae
Source: Reactome R-SCE-5684996

Inferred computationally, by protein orthology, from the curated human pathway; names of forms and residue numbers follow that pathway's proteins.

Parent pathway: MAPK family signaling cascades
Contains the pathways:
- RAF/MAP kinase cascade

PMID: 22569528, 15520807, 25378393, 10228009, 21779496, 17496909, 16393692, 19520853, 18199641, 17496910

Members (sub-pathways included) (3): RAM1, RAM2, YLR118C